Protein homeostasis > ubiquitin-proteasome system > 26S proteasome > 19S regulatory particle > ATPase components > regulatory component RPT2
Schrenkiella parvula, MapMan bin assignment (PLAZA 5.0)

Identifier: 19.2.5.2.1.2
Parent bin: Protein homeostasis > ubiquitin-proteasome system > 26S proteasome > 19S regulatory particle > ATPase components

Genes assigned to this bin (1):
- Sp7g26990
